Organism: Carpinus fangiana
Source: MapMan bin assignment (PLAZA 5.0)

Genes assigned to this bin (1):
- Cfa004233

MapMan bin: Chromatin organisation > histone chaperone activities > histone chaperone (NASP)
Identifier: 12.2.5
Parent bin: Chromatin organisation > histone chaperone activities
